A KEGG organism pathway
Organism: Pyrgilauda ruficollis (rufous-necked snowfinch) (Eukaryotes > Animals > Birds > Passeriformes)
Genes are placed on KEGG's reference pathway by orthology. The organism may not use every step.

Reactions:
- 2-Aminoethylphosphonate => CMP-2-aminoethylphosphonate. CTP + 2-Aminoethylphosphonate <=> Diphosphate + CMP-2-aminoethylphosphonate (R04247, EC 2.7.7.14). Catalysed by ethanolamine-phosphate cytidylyltransferase: PCYT2 (121352780).
- CMP-2-aminoethylphosphonate => Diacylglyceryl-2-aminoethylphosphonate. CMP-2-aminoethylphosphonate + 1,2-Diacyl-sn-glycerol <=> CMP + Diacylglyceryl-2-aminoethylphosphonate (R04920, EC 2.7.8.1). Catalysed by ethanolaminephosphotransferase: 121356856, SELENOI (121360739); choline/ethanolamine phosphotransferase: CEPT1 (121365393).
- N-Trimethyl-2-aminoethylphosphonate => CMP-N-trimethyl-2-aminoethylphosphonate. CTP + N-Trimethyl-2-aminoethylphosphonate <=> Diphosphate + CMP-N-trimethyl-2-aminoethylphosphonate (R02590, EC 2.7.7.15). Catalysed by choline-phosphate cytidylyltransferase: PCYT1A (121353653), PCYT1B (121356246).
- CMP-N-trimethyl-2-aminoethylphosphonate => Diacylglyceryl-N-trimethyl-2-aminoethylphosphonate. CMP-N-trimethyl-2-aminoethylphosphonate + 1,2-Diacyl-sn-glycerol <=> CMP + Diacylglyceryl-N-trimethyl-2-aminoethylphosphonate (R04922, EC 2.7.8.2). Catalysed by diacylglycerol cholinephosphotransferase: CHPT1 (121363580); choline/ethanolamine phosphotransferase: CEPT1.

Compounds on the reference map, across all species:
Pyruvate; Acetate; Glycine; Formate; Phosphoenolpyruvate; Acetaldehyde; D-Ribose 5-phosphate; D-Ribose 1,5-bisphosphate; Methane; 3-Phosphonopyruvate; Phosphonoacetaldehyde; 2-Aminoethylphosphonate; L-Phosphinothricin; 2-Amino-3-phosphonopropanoate; CMP-2-aminoethylphosphonate; CMP-N-trimethyl-2-aminoethylphosphonate; Diacylglyceryl-2-aminoethylphosphonate; Diacylglyceryl-N-trimethyl-2-aminoethylphosphonate; Lipophosphonoglycan; (2-Amino-1-hydroxyethyl)phosphonate; N-Monomethyl-2-aminoethylphosphonate; N-Dimethyl-2-aminoethylphosphonate; Ceramide 2-aminoethylphosphonate; Phosphonoacetate; Ciliatocholate; 1-Carboxyvinyl carboxyphosphonate; 3-(Hydrohydroxyphosphoryl)pyruvate; 2-Hydroxyethylphosphonate; Hydroxymethylphosphonate; Phosphonoformate; Bialaphos; N-Trimethyl-2-aminoethylphosphonate; Rhizocticin B; 2-Oxo-4-phosphonobutanoate; FR 900098; Formylphosphonate; Rhizocticin A; Phosphonoformyl-CMP; 2-Phosphinomethylmalate; Deamino-alpha-keto-demethylphosphinothricin; N-Acetyldemethylphosphinothricin; N-Acetyldemethylphosphinothricin tripeptide; N-Acetylbialaphos; N-Acetylphosphinothricin; Rhizocticin C; Rhizocticin D; Demethylphosphinothricin; Methylphosphonate; alpha-D-Ribose 1-methylphosphonate 5-triphosphate; alpha-D-Ribose 1-methylphosphonate 5-phosphate; alpha-D-Ribose 1,2-cyclic phosphate 5-phosphate; D-Ribose 2,5-bisphosphate; 3-Phosphinomethylmalate; 2-Acetamidoethylphosphonate; N-Ethylacetamide; (R)-2-(Phosphonomethyl)malate; (1R)-(2-Amino-1-hydroxyethyl)phosphonate

This pathway is Phosphonate and phosphinate metabolism - Pyrgilauda ruficollis (rufous-necked snowfinch).
KEGG pathway pruf00440
Class: Metabolism > Metabolism of other amino acids

Natural products containing carbon-phosphorous bonds, so-called C-P compounds, are derivatives of phosphonate and phosphinate with substitution of alkyl group for hydrogen of phosphorus-hydrogen bonds. C-P compounds have been found in many organisms, but only protists and bacteria, mostly Actinobacteria, have biosynthetic capacity. A common reaction in the biosynthetic pathway is C-P bond forming reaction from phosphoenolpyruvate (PEP) to phosphonopyruvate (PnPy) catalyzed by PEP phosphomutase. 2-Aminoethylphosphonate (AEP) is the most abundant C-P compound in the natural world. AEP derivatives include phosphonoprotein, phosphonoglycan, and phosphonolipid. Other known C-P compounds are bioactive substances used in medicine (antibiotics) and agriculture (herbicide) such as fosfomycin, FR-33289, rhizocticin, and bialaphos.

Related pathways:
- Glycolysis / Gluconeogenesis; Pentose phosphate pathway; Glycine, serine and threonine metabolism
